CDP-diacylglycerol biosynthesis in Malus baccata

Class: Phospholipid metabolism. Proteins placed by automatic annotation (unreviewed entries).

Sub-pathway: CDP-diacylglycerol from sn-glycerol 3-phosphate
Step 1 of 3: glycerol-3-phosphate 1-O-acyltransferase (EC 2.3.1.15). Genes: C1H46_029215 (A0A540LFI0), C1H46_015568 (A0A540MJG5)
  sn-glycerol 3-phosphate + an acyl-CoA = a 1-acyl-sn-glycero-3-phosphate + CoA [RHEA:15325]
Step 2 of 3: 1-acylglycerol-3-phosphate O-acyltransferase (EC 2.3.1.51). Genes: C1H46_043321 (A0A540KA90), C1H46_043320 (A0A540KAG6), C1H46_042816 (A0A540KBM5), C1H46_036392 (A0A540KUY3), C1H46_027817 (A0A540LJW0), C1H46_005569 (A0A540NCT6), C1H46_003491 (A0A540NIN5)
  a 1-acyl-sn-glycero-3-phosphate + an acyl-CoA = a 1,2-diacyl-sn-glycero-3-phosphate + CoA [RHEA:19709]
Step 3 of 3: phosphatidate cytidylyltransferase (EC 2.7.7.41). Genes: C1H46_040052 (A0A540KK81), C1H46_027714 (A0A540LJN8), C1H46_003568 (A0A540NIJ5)
  a 1,2-diacyl-sn-glycero-3-phosphate + CTP + H(+) = a CDP-1,2-diacyl-sn-glycerol + diphosphate [RHEA:16229]

Not placed at a step:
Other members. Genes: C1H46_022230 (A0A540M117), C1H46_015956 (A0A540MHU5), C1H46_015957 (A0A540MHX0)
